Ligases: forming carbon-carbon bonds (EC 6.4) in the metabolic network rhea_BACSU of Bacillus subtilis (strain 168)

- pyruvate carboxylase: hydrogencarbonate + ATP + pyruvate <=> ADP + H(+) + oxaloacetate + phosphate [generic compartment 1]. Genes: pycA. EC 6.4.1.1
- propionyl-CoA carboxylase: hydrogencarbonate + propanoyl-CoA + ATP <=> (S)-methylmalonyl-CoA + ADP + H(+) + phosphate [generic compartment 1]. Genes: yqjD. EC 6.4.1.3
